Organism: Aquilegia oxysepala
Source: MapMan bin assignment (PLAZA 5.0)

Component NQO6/PSST (1):
Aqoxy7G04071

Component NQO9/TYKY (1):
Aqoxy2G01125

MapMan bin: Cellular respiration > oxidative phosphorylation > NADH dehydrogenase complex > module Q (electron output)
Identifier: 2.4.1.2
Parent bin: Cellular respiration > oxidative phosphorylation > NADH dehydrogenase complex
Child terms with annotated genes: Cellular respiration > oxidative phosphorylation > NADH dehydrogenase complex > module Q (electron output) > component NQO6/PSST (1); Cellular respiration > oxidative phosphorylation > NADH dehydrogenase complex > module Q (electron output) > component NQO9/TYKY (1)
